FMN biosynthesis in Haloactinospora alba

Class: Cofactor biosynthesis. Proteins placed by automatic annotation (unreviewed entries).

Sub-pathway: FMN from riboflavin (ATP route)
Step 1 of 1: riboflavin kinase (EC 2.7.1.26); FAD synthase (EC 2.7.7.2). Genes: FHX37_2402 (A0A543NKW5)
  riboflavin + ATP = FMN + ADP + H(+) [RHEA:14357]
  FMN + ATP + H(+) = FAD + diphosphate [RHEA:17237]
